CDP-diacylglycerol biosynthesis in Phytoactinopolyspora halophila

Class: Phospholipid metabolism. Proteins placed by automatic annotation (unreviewed entries).

Sub-pathway: CDP-diacylglycerol from sn-glycerol 3-phosphate
Step 3 of 3: phosphatidate cytidylyltransferase (EC 2.7.7.41). Genes: DPM12_07515 (A0A329QXS3)
  a 1,2-diacyl-sn-glycero-3-phosphate + CTP + H(+) = a CDP-1,2-diacyl-sn-glycerol + diphosphate [RHEA:16229]
